Organism: Micromonas commoda
Source: MapMan bin assignment (PLAZA 5.0)

OPC-8:CoA oxidase (1):
MCO09G755

MapMan bin: Phytohormone action > jasmonic acid > biosynthesis
Identifier: 11.7.1
Parent bin: Phytohormone action > jasmonic acid
Child terms with annotated genes: Phytohormone action > jasmonic acid > biosynthesis > OPC-8:CoA oxidase (ACX1) (1)
